Biotin biosynthesis in Saccharothrix carnea

Class: Cofactor biosynthesis. Proteins placed by automatic annotation (unreviewed entries).

Sub-pathway: 7,8-diaminononanoate from 8-amino-7-oxononanoate (SAM route)
Step 1 of 1: adenosylmethionine--8-amino-7-oxononanoate transaminase (EC 2.6.1.62). Genes: bioA (B0I31_101215, A0A2P8IHR7)
  (8S)-8-amino-7-oxononanoate + S-adenosyl-L-methionine = S-adenosyl-4-methylsulfanyl-2-oxobutanoate + (7R,8S)-7,8-diammoniononanoate [RHEA:16861]

Sub-pathway: biotin from 7,8-diaminononanoate
Step 1 of 2: dethiobiotin synthase (EC 6.3.3.3). Genes: bioD (B0I31_101212, A0A2P8IHN8)
  (7R,8S)-7,8-diammoniononanoate + CO2 + ATP = (4R,5S)-dethiobiotin + ADP + phosphate + 3 H(+) [RHEA:15805]
Step 2 of 2: biotin synthase (EC 2.8.1.6). Genes: bioB (B0I31_101211, A0A2P8IHS9)
  (4R,5S)-dethiobiotin + (sulfur carrier)-SH + 2 reduced [2Fe-2S]-[ferredoxin] + 2 S-adenosyl-L-methionine = (sulfur carrier)-H + biotin + 2 5'-deoxyadenosine + 2 L-methionine + 2 oxidized [2Fe-2S]-[ferredoxin] [RHEA:22060]
